Organism: Anthoceros agrestis
Source: MapMan bin assignment (PLAZA 5.0)

Gamma-lyase (1):
AagrBONN_evm.TU.Sc2ySwM_228.5009

MapMan bin: Amino acid metabolism > degradation > methionine
Identifier: 4.2.9
Parent bin: Amino acid metabolism > degradation
Child terms with annotated genes: Amino acid metabolism > degradation > methionine > methionine gamma-lyase (1)
